Pathway: Arginine biosynthesis - Candidatus Endomicrobiellum trichonymphae Rs-D17 genomovar Ri2008
KEGG pathway rsd00220
Organism: Candidatus Endomicrobiellum trichonymphae Rs-D17 genomovar Ri2008 (Prokaryotes > Bacteria > Elusimicrobiota > Endomicrobiellum)
Genes are placed on KEGG's reference pathway by orthology. The organism may not use every step.
Only part of this genome's gene assignments is listed here.
Class: Metabolism > Amino acid metabolism

Ornithine biosynthesis, glutamate => ornithine (module M00028, complete in this genome)
1. L-Glutamate => N-Acetyl-L-glutamate. Acetyl-CoA + L-Glutamate <=> CoA + N-Acetyl-L-glutamate (R00259, EC 2.3.1.1). Catalysed by amino-acid N-acetyltransferase: TGRD_350, TGRD_354; glutamate N-acetyltransferase / amino-acid N-acetyltransferase: TGRD_661, TGRD_671.
2. N-Acetyl-L-glutamate => N-Acetyl-L-glutamate 5-phosphate. ATP + N-Acetyl-L-glutamate <=> ADP + N-Acetyl-L-glutamate 5-phosphate (R02649, EC 2.7.2.8). Catalysed by acetylglutamate kinase: TGRD_564.
3. N-Acetyl-L-glutamate 5-phosphate => N-Acetyl-L-glutamate 5-semialdehyde. N-Acetyl-L-glutamate 5-semialdehyde + Orthophosphate + NADP+ <=> N-Acetyl-L-glutamate 5-phosphate + NADPH + H+ (R03443, EC 1.2.1.38). Catalysed by N-acetyl-gamma-glutamyl-phosphate reductase: TGRD_662, TGRD_672.
4. N-Acetyl-L-glutamate 5-semialdehyde => N-Acetylornithine. N-Acetylornithine + 2-Oxoglutarate <=> N-Acetyl-L-glutamate 5-semialdehyde + L-Glutamate (R02283, EC 2.6.1.11). Catalysed by acetylornithine/N-succinyldiaminopimelate aminotransferase: TGRD_553, TGRD_563.
5. N-Acetylornithine <=> L-Ornithine. N-Acetylornithine + L-Glutamate <=> L-Ornithine + N-Acetyl-L-glutamate (R02282, EC 2.3.1.35). Catalysed by glutamate N-acetyltransferase / amino-acid N-acetyltransferase: TGRD_661, TGRD_671.

Arginine biosynthesis, ornithine => arginine (module M00844, complete in this genome)
1. Carbamoyl phosphate + L-Ornithine => L-Citrulline. Carbamoyl phosphate + L-Ornithine <=> Orthophosphate + L-Citrulline (R01398, EC 2.1.3.3). Catalysed by ornithine carbamoyltransferase: TGRD_137, TGRD_139.
2. L-Citrulline + L-Aspartate => N-(L-Arginino)succinate. ATP + L-Citrulline + L-Aspartate <=> AMP + Diphosphate + N-(L-Arginino)succinate (R01954, EC 6.3.4.5). Catalysed by argininosuccinate synthase: TGRD_552, TGRD_562.
3. N-(L-Arginino)succinate => L-Arginine + Fumarate. N-(L-Arginino)succinate <=> Fumarate + L-Arginine (R01086, EC 4.3.2.1). Catalysed by argininosuccinate lyase: TGRD_633, TGRD_644.

Further reactions
* L-Glutamine => Carbamoyl phosphate. 2 ATP + L-Glutamine + HCO3- + H2O <=> 2 ADP + Orthophosphate + L-Glutamate + Carbamoyl phosphate (R00575, EC 6.3.5.5). Catalysed by carbamoyl-phosphate synthase large subunit: TGRD_164, TGRD_165; carbamoyl-phosphate synthase small subunit: TGRD_162, TGRD_163.
* L-Glutamine => Ammonia. L-Glutamine + H2O <=> L-Glutamate + Ammonia (R00256, EC 3.5.1.2, 6.3.5.5). Catalysed by carbamoyl-phosphate synthase large subunit: TGRD_164, TGRD_165; carbamoyl-phosphate synthase small subunit: TGRD_162, TGRD_163; phosphoribosylformylglycinamidine synthase subunit PurQ / glutaminase: TGRD_743, TGRD_752.
* 2-Oxoglutarate => L-Glutamate. L-Aspartate + 2-Oxoglutarate <=> Oxaloacetate + L-Glutamate (R00355, EC 2.6.1.1). Catalysed by aspartate aminotransferase: TGRD_526, TGRD_536.

Modules complete in this genome
* Ornithine biosynthesis, glutamate => ornithine (M00028)
* Arginine biosynthesis, ornithine => arginine (M00844)
